Adenosylcobalamin biosynthesis in Bremerella cremea

Class: Cofactor biosynthesis. Proteins placed by automatic annotation (unreviewed entries).

Sub-pathway: adenosylcobalamin from cob(II)yrinate a,c-diamide
Step 2 of 7: corrinoid adenosyltransferase (EC 2.5.1.17). Genes: DTL42_19745 (A0A368KNQ7)
  2 cob(II)yrinate a,c diamide + reduced [electron-transfer flavoprotein] + 2 ATP = 2 adenosylcob(III)yrinate a,c-diamide + 2 triphosphate + oxidized [electron-transfer flavoprotein] + 3 H(+) [RHEA:11528]
  2 cob(II)alamin + reduced [electron-transfer flavoprotein] + 2 ATP = 2 adenosylcob(III)alamin + 2 triphosphate + oxidized [electron-transfer flavoprotein] + 3 H(+) [RHEA:28671]

Not placed at a step:
Other members. Genes: cbiE (DTL42_04445, A0A368KYM2)
